A KEGG organism pathway
Organism: Coraliomargarita akajimensis (Prokaryotes > Bacteria > Verrucomicrobiota > Coraliomargarita)
Projected from a reference pathway through KEGG orthologs, so not all of it need apply to this organism.

Genes
  Caka_1670: preprotein translocase, SecY subunit [K03076]
  Caka_2704: preprotein translocase, SecE subunit [K03073]
  Caka_2522: preprotein translocase, SecG subunit [K03075]
  Caka_1836: protein-export membrane protein SecD [K12257]
  Caka_1837: preprotein translocase, YajC subunit [K03210]
  Caka_2475: membrane protein insertase, YidC/Oxa1 family [K03217]
  Caka_2021: preprotein translocase, SecA subunit [K03070; EC 7.4.2.8]
  Caka_2046: SecA DEAD domain protein [K03070; EC 7.4.2.8]
  Caka_1612: signal recognition particle protein [K03106; EC 3.6.5.4]
  ffs (Caka_R0009): SRP RNA; RNA component of signal recognition particle [K01983]
  Caka_1577: signal recognition particle-docking protein FtsY [K03110]
  Caka_1519: twin-arginine translocation protein, TatA/E family subunit [K03116]
  Caka_2938: twin-arginine translocation protein, TatA/E family subunit [K03116]
  Caka_2520: Sec-independent periplasmic protein translocase [K03118]
  Caka_0691: signal peptidase I [K03100; EC 3.4.21.89]
  Caka_1102: signal peptidase I [K03100; EC 3.4.21.89]
  Caka_0912: lipoprotein signal peptidase [K03101; EC 3.4.23.36]

The pathway described above: Protein export - Coraliomargarita akajimensis
KEGG pathway caa03060
Class: Genetic Information Processing > Folding, sorting and degradation
